Fatty acids biosynthesis in Crossiella CA-258035

Genome GCF_030064675.1 (Actinomycetota); 13 of 15 orthologous groups present.

- AccA, Acetyl-CoA carboxylase alpha subunit (COG0825; EC 6.4.1.2): N8J89_RS27105 (WP_283659833.1, 452 aa)
- AccC, Biotin carboxylase (COG0439; EC 6.3.4.14): N8J89_RS18655 (WP_283665642.1, 449 aa)
- AccD, Acetyl-CoA carboxylase beta subunit (COG0777; EC 6.4.1.2): N8J89_RS27105 (WP_283659833.1, 452 aa)
- FabD, Malonyl CoA-acyl carrier protein transacylase (COG0331; EC 2.3.1.39): N8J89_RS06115 (WP_283663375.1, 319 aa), N8J89_RS08635 (WP_283663822.1, 310 aa)
- FabH, 3-oxoacyl-[acyl-carrier-protein] synthase III (COG0332; EC 2.3.1.41;EC 2.3.1.180): N8J89_RS08630 (WP_283663821.1, 321 aa)
- FabG, 3-oxoacyl-[acyl-carrier-protein] reductase (COG1028; EC 1.1.1.100): N8J89_RS00285 (WP_283662382.1, 251 aa), N8J89_RS00335 (WP_283662392.1, 251 aa), N8J89_RS01585 (WP_283662587.1, 255 aa), N8J89_RS02235 (WP_283662699.1, 251 aa), N8J89_RS06500 (WP_283663445.1, 242 aa), N8J89_RS06660 (WP_283663476.1, 243 aa), N8J89_RS10040 (WP_283664055.1, 224 aa), N8J89_RS11350 (WP_283664296.1, 1709 aa), N8J89_RS12050 (WP_283664417.1, 257 aa), N8J89_RS12915 (WP_283664579.1, 259 aa), N8J89_RS13080 (WP_283664611.1, 247 aa), N8J89_RS13135 (WP_283664621.1, 258 aa), N8J89_RS13140 (WP_283664622.1, 302 aa), N8J89_RS13255 (WP_283666153.1, 297 aa), N8J89_RS13430 (WP_283664675.1, 253 aa), N8J89_RS13970 (WP_252481633.1, 233 aa), N8J89_RS15405 (WP_283665031.1, 246 aa), N8J89_RS15860 (WP_283665114.1, 241 aa), N8J89_RS16480 (WP_283665228.1, 267 aa), N8J89_RS19075 (WP_283665720.1, 259 aa), N8J89_RS19365 (WP_283665777.1, 1829 aa), N8J89_RS19375 (WP_283665779.1, 3058 aa), N8J89_RS20045 (WP_283665903.1, 270 aa), N8J89_RS20345 (WP_283665962.1, 250 aa), N8J89_RS21185 (WP_283658726.1, 304 aa), N8J89_RS21630 (WP_283658809.1, 254 aa), N8J89_RS21810 (WP_283658841.1, 248 aa), N8J89_RS21940 (WP_283658863.1, 264 aa), N8J89_RS22875 (WP_283659039.1, 277 aa), N8J89_RS24545 (WP_283659355.1, 256 aa), N8J89_RS24910 (WP_283659426.1, 257 aa), N8J89_RS25250 (WP_283659489.1, 674 aa), N8J89_RS25375 (WP_283659513.1, 299 aa), N8J89_RS25845 (WP_283659603.1, 246 aa), N8J89_RS26235 (WP_283659676.1, 248 aa), N8J89_RS26305 (WP_283659689.1, 2356 aa), N8J89_RS26325 (WP_283659693.1, 6755 aa), N8J89_RS26330 (WP_283659694.1, 1849 aa), N8J89_RS26335 (WP_283659695.1, 5604 aa), N8J89_RS26340 (WP_283659696.1, 3894 aa), N8J89_RS26345 (WP_283659697.1, 1978 aa), N8J89_RS26365 (WP_283659701.1, 5011 aa), N8J89_RS26580 (WP_283659737.1, 251 aa), N8J89_RS26735 (WP_283659766.1, 252 aa), N8J89_RS26970 (WP_283659810.1, 255 aa), N8J89_RS27785 (WP_283659953.1, 264 aa), N8J89_RS28320 (WP_283660053.1, 2365 aa), N8J89_RS29225 (WP_283660211.1, 246 aa), N8J89_RS29335 (WP_283660231.1, 256 aa), N8J89_RS29625 (WP_283660287.1, 261 aa), N8J89_RS29705 (WP_283660303.1, 488 aa), N8J89_RS31240 (WP_283660581.1, 235 aa), N8J89_RS31525 (WP_283660634.1, 261 aa), N8J89_RS35940 (WP_283661391.1, 248 aa), N8J89_RS39665 (WP_283661990.1, 251 aa), N8J89_RS40750 (WP_283662183.1, 448 aa), N8J89_RS41180 (WP_283662257.1, 305 aa)
- FabI, Enoyl-[acyl-carrier-protein] reductase (COG0623; EC 1.3.1.9): N8J89_RS13975 (WP_283664775.1, 255 aa), N8J89_RS20405 (WP_283665974.1, 253 aa), N8J89_RS30565 (WP_283660456.1, 265 aa), N8J89_RS31245 (WP_283660582.1, 270 aa)
- FabB, 3-oxoacyl-[acyl-carrier-protein] synthase (COG0304; EC 2.3.1.41): N8J89_RS06110 (WP_283663374.1, 426 aa), N8J89_RS08620 (WP_283663820.1, 408 aa), N8J89_RS19805 (WP_283665859.1, 581 aa), N8J89_RS20275 (WP_283665948.1, 422 aa), N8J89_RS20280 (WP_283665949.1, 408 aa), N8J89_RS29875 (WP_283660334.1, 406 aa), N8J89_RS30570 (WP_283660457.1, 405 aa), N8J89_RS31270 (WP_283660587.1, 420 aa), N8J89_RS35285 (WP_283661271.1, 420 aa), N8J89_RS38180 (WP_283661772.1, 402 aa), N8J89_RS38185 (WP_283661773.1, 313 aa)
- PaaJ, Acetyl-CoA acetyltransferase (COG0183; EC 2.3.1.9): N8J89_RS01045 (WP_283662506.1, 402 aa), N8J89_RS10815 (WP_283664194.1, 413 aa), N8J89_RS13145 (WP_283664623.1, 377 aa), N8J89_RS13185 (WP_283664631.1, 387 aa), N8J89_RS13190 (WP_283664632.1, 350 aa), N8J89_RS13465 (WP_283664682.1, 392 aa), N8J89_RS15205 (WP_283664993.1, 391 aa), N8J89_RS29325 (WP_283660229.1, 385 aa), N8J89_RS29440 (WP_283660252.1, 389 aa), N8J89_RS34955 (WP_283661216.1, 399 aa), N8J89_RS36575 (WP_283661498.1, 404 aa), N8J89_RS37295 (WP_283661623.1, 406 aa), N8J89_RS40745 (WP_283662182.1, 426 aa)
- FadB, 3-hydroxyacyl-CoA dehydrogenase (COG1250; EC 1.1.1.35): N8J89_RS03290 (WP_283662873.1, 287 aa), N8J89_RS10810 (WP_283664193.1, 704 aa), N8J89_RS12635 (WP_283664525.1, 304 aa), N8J89_RS17320 (WP_283665387.1, 314 aa), N8J89_RS35050 (WP_283661232.1, 590 aa), N8J89_RS36580 (WP_283661499.1, 723 aa)
- CaiD, Enoyl-CoA hydratase/carnithine racemase (COG1024; EC 4.2.1.17;EC 4.2.1.149): N8J89_RS07415 (WP_283663597.1, 258 aa), N8J89_RS10810 (WP_283664193.1, 704 aa), N8J89_RS13130 (WP_283664620.1, 247 aa), N8J89_RS13225 (WP_283664638.1, 263 aa), N8J89_RS17310 (WP_283665385.1, 255 aa), N8J89_RS21360 (WP_283658757.1, 253 aa), N8J89_RS21720 (WP_283658825.1, 259 aa), N8J89_RS27770 (WP_283659952.1, 272 aa), N8J89_RS29350 (WP_283660234.1, 275 aa), N8J89_RS30840 (WP_283660509.1, 257 aa), N8J89_RS30850 (WP_283660511.1, 346 aa), N8J89_RS34725 (WP_283661176.1, 259 aa), N8J89_RS35135 (WP_252484066.1, 257 aa), N8J89_RS36580 (WP_283661499.1, 723 aa), N8J89_RS36740 (WP_283661522.1, 260 aa), N8J89_RS38785 (WP_283661844.1, 253 aa)
- CaiA, Acyl-CoA dehydrogenase (COG1960; EC 1.3.99.-): N8J89_RS04615 (WP_283663110.1, 385 aa), N8J89_RS09690 (WP_283663995.1, 385 aa), N8J89_RS12485 (WP_283664496.1, 407 aa), N8J89_RS12490 (WP_283664497.1, 401 aa), N8J89_RS13075 (WP_283664610.1, 387 aa), N8J89_RS13240 (WP_283664641.1, 360 aa), N8J89_RS13245 (WP_283664642.1, 392 aa), N8J89_RS14255 (WP_283664823.1, 327 aa), N8J89_RS17325 (WP_283665388.1, 398 aa), N8J89_RS22185 (WP_283658910.1, 403 aa), N8J89_RS23085 (WP_283659080.1, 543 aa), N8J89_RS24220 (WP_283659295.1, 380 aa), N8J89_RS24890 (WP_283659424.1, 398 aa), N8J89_RS26075 (WP_283659646.1, 382 aa), N8J89_RS27060 (WP_283659824.1, 389 aa), N8J89_RS28805 (WP_283660134.1, 384 aa), N8J89_RS28820 (WP_283660137.1, 385 aa), N8J89_RS29245 (WP_283666279.1, 569 aa), N8J89_RS29340 (WP_283660232.1, 379 aa), N8J89_RS29355 (WP_283660235.1, 375 aa), N8J89_RS29360 (WP_283660236.1, 304 aa), N8J89_RS29365 (WP_283660237.1, 326 aa), N8J89_RS29385 (WP_283660241.1, 388 aa), N8J89_RS29455 (WP_283660255.1, 382 aa), N8J89_RS29460 (WP_283660256.1, 136 aa), N8J89_RS29465 (WP_283660257.1, 795 aa), N8J89_RS30590 (WP_283660461.1, 380 aa), N8J89_RS30855 (WP_283660512.1, 389 aa), N8J89_RS35405 (WP_283661290.1, 637 aa), N8J89_RS36565 (WP_283661496.1, 380 aa), N8J89_RS36610 (WP_283661504.1, 398 aa), N8J89_RS39205 (WP_283661913.1, 386 aa), N8J89_RS39660 (WP_283661989.1, 389 aa), N8J89_RS40680 (WP_283662171.1, 611 aa), N8J89_RS41045 (WP_283662234.1, 403 aa)
- AcpP, Acyl carrier protein (COG0236): N8J89_RS08625 (WP_252481890.1, 80 aa), N8J89_RS11330 (WP_283664291.1, 2658 aa), N8J89_RS11335 (WP_283664292.1, 4628 aa), N8J89_RS11345 (WP_283664295.1, 1590 aa), N8J89_RS11350 (WP_283664296.1, 1709 aa), N8J89_RS11465 (WP_283664317.1, 6140 aa), N8J89_RS11470 (WP_283664318.1, 6517 aa), N8J89_RS15305 (WP_283665011.1, 3143 aa), N8J89_RS15350 (WP_283665020.1, 2406 aa), N8J89_RS18430 (WP_283665598.1, 94 aa), N8J89_RS19365 (WP_283665777.1, 1829 aa), N8J89_RS20285 (WP_283665950.1, 88 aa), N8J89_RS24225 (WP_252481414.1, 86 aa), N8J89_RS24895 (WP_252484367.1, 82 aa), N8J89_RS26325 (WP_283659693.1, 6755 aa), N8J89_RS26335 (WP_283659695.1, 5604 aa), N8J89_RS26340 (WP_283659696.1, 3894 aa), N8J89_RS26365 (WP_283659701.1, 5011 aa), N8J89_RS28320 (WP_283660053.1, 2365 aa), N8J89_RS28330 (WP_283666267.1, 94 aa), N8J89_RS30575 (WP_283660458.1, 79 aa), N8J89_RS31260 (WP_283660585.1, 81 aa), N8J89_RS31300 (WP_283660593.1, 906 aa), N8J89_RS38175 (WP_283661771.1, 78 aa)
Not found in this genome: AccB (COG0511), FabA (COG0764)
